Coenzyme metabolism > tetrahydrofolate metabolism > tetrahydrofolate (THF) interconversions > 10-formyl-THF synthetase
Lactuca sativa, MapMan bin assignment (PLAZA 5.0)

Identifier: 7.5.7.1
Parent bin: Coenzyme metabolism > tetrahydrofolate metabolism > tetrahydrofolate (THF) interconversions

Genes assigned to this bin (2):
- Lsat_1_v5_gn_2_101421
- Lsat_1_v5_gn_1_68420
